Protein sumoylation in Glarea lozoyensis ATCC 20868

Class: Protein modification. Proteins placed by automatic annotation (unreviewed entries).

Other members. Genes: GLAREA_01384 (S3CG14), GLAREA_01665 (S3DGM9), GLAREA_07116 (S3E6W1)
